A KEGG organism pathway
Organism: Vibrio lentus (Prokaryotes > Bacteria > other Gammaproteobacteria > Vibrio)
Genes are placed on KEGG's reference pathway by orthology. The organism may not use every step.

## Reactions
- 5-Carboxy-2-pentenoyl-CoA => (3S)-3-Hydroxyadipyl-CoA. 5-Carboxy-2-pentenoyl-CoA + H2O <=> (3S)-3-Hydroxyadipyl-CoA (R06942, EC 4.2.1.17). Catalysed by 3-hydroxyacyl-CoA dehydrogenase / enoyl-CoA hydratase / 3-hydroxybutyryl-CoA epimerase: fadJ (ISX51_11375); 3-hydroxyacyl-CoA dehydrogenase / enoyl-CoA hydratase / 3-hydroxybutyryl-CoA epimerase / enoyl-CoA isomerase: fadB (ISX51_01320).
- (3S)-3-Hydroxyadipyl-CoA => 3-Oxoadipyl-CoA. (3S)-3-Hydroxyadipyl-CoA + NAD+ <=> 3-Oxoadipyl-CoA + NADH + H+ (R06941, EC 1.1.1.35). Catalysed by 3-hydroxyacyl-CoA dehydrogenase / enoyl-CoA hydratase / 3-hydroxybutyryl-CoA epimerase: fadJ; 3-hydroxyacyl-CoA dehydrogenase / enoyl-CoA hydratase / 3-hydroxybutyryl-CoA epimerase / enoyl-CoA isomerase: fadB.

Name of this pathway: Caprolactam degradation - Vibrio lentus
KEGG pathway vle00930
Class: Metabolism > Xenobiotics biodegradation and metabolism
